Organism: Flavobacterium fluvii. Proteins placed by automatic annotation (unreviewed entries).

Member: aldose 1-epimerase (EC 5.1.3.3). Genes: SAMN05443549_101942 (A0A1M5FUB7)
  alpha-D-glucose = beta-D-glucose [RHEA:10264]

Pathway: hexose metabolism (carbohydrate metabolism) in Flavobacterium fluvii.
